A KEGG organism pathway
Organism: Strix uralensis (Ural owl) (Eukaryotes > Animals > Birds > Strigiformes)
Projected from a reference pathway through KEGG orthologs, so not all of it need apply to this organism.
Only part of this genome's gene assignments is listed here.

Reaction sequence 1:
1) Acetyl-CoA <=> Acetoacetyl-CoA. 2 Acetyl-CoA <=> CoA + Acetoacetyl-CoA (R00238, EC 2.3.1.9). Catalysed by acetyl-CoA C-acetyltransferase: ACAT1 (141939758), ACAT2 (141940996).
2) Acetoacetyl-CoA + Acetyl-CoA => (S)-3-Hydroxy-3-methylglutaryl-CoA. (S)-3-Hydroxy-3-methylglutaryl-CoA + CoA <=> Acetyl-CoA + H2O + Acetoacetyl-CoA (R01978, EC 2.3.3.10). Catalysed by hydroxymethylglutaryl-CoA synthase: HMGCS1 (141938198), HMGCS2 (141946845).
3) (S)-3-Hydroxy-3-methylglutaryl-CoA => (R)-Mevalonate. (R)-Mevalonate + CoA + 2 NADP+ <=> (S)-3-Hydroxy-3-methylglutaryl-CoA + 2 NADPH + 2 H+ (R02082, EC 1.1.1.34). Catalysed by hydroxymethylglutaryl-CoA reductase (NADPH): HMGCR (141938315).
4) (R)-Mevalonate => (R)-5-Phosphomevalonate. ATP + (R)-Mevalonate <=> ADP + (R)-5-Phosphomevalonate (R02245, EC 2.7.1.36). Catalysed by mevalonate kinase: MVK (141951457).
5) (R)-5-Phosphomevalonate => (R)-5-Diphosphomevalonate. ATP + (R)-5-Phosphomevalonate <=> ADP + (R)-5-Diphosphomevalonate (R03245, EC 2.7.4.2). Catalysed by phosphomevalonate kinase: PMVK (141936258).
6) (R)-5-Diphosphomevalonate => Isopentenyl diphosphate. ATP + (R)-5-Diphosphomevalonate <=> ADP + Orthophosphate + Isopentenyl diphosphate + CO2 (R01121, EC 4.1.1.33). Catalysed by diphosphomevalonate decarboxylase: MVD (141948581).
7) Isopentenyl diphosphate <=> Dimethylallyl diphosphate (R01123, EC 5.3.3.2). Catalysed by isopentenyl-diphosphate Delta-isomerase: 141943266.

Reaction sequence 2:
1) Dimethylallyl diphosphate + Isopentenyl diphosphate => Geranyl diphosphate. Dimethylallyl diphosphate + Isopentenyl diphosphate <=> Diphosphate + Geranyl diphosphate (R01658, EC 2.5.1.1). Catalysed by farnesyl diphosphate synthase: FDPS (141936437); geranylgeranyl diphosphate synthase, type III: GGPS1 (141941079).
2) Geranyl diphosphate + Isopentenyl diphosphate => trans,trans-Farnesyl diphosphate. Geranyl diphosphate + Isopentenyl diphosphate <=> Diphosphate + trans,trans-Farnesyl diphosphate (R02003, EC 2.5.1.10). Catalysed by farnesyl diphosphate synthase: FDPS; geranylgeranyl diphosphate synthase, type III: GGPS1.
3) trans,trans-Farnesyl diphosphate + Isopentenyl diphosphate => Geranylgeranyl diphosphate. trans,trans-Farnesyl diphosphate + Isopentenyl diphosphate <=> Diphosphate + Geranylgeranyl diphosphate (R02061, EC 2.5.1.29). Catalysed by geranylgeranyl diphosphate synthase, type III: GGPS1.

Further reactions:
- trans,trans-Farnesyl diphosphate => ditrans,polycis-Polyprenyl diphosphate. trans,trans-Farnesyl diphosphate + n Isopentenyl diphosphate <=> ditrans,polycis-Polyprenyl diphosphate + n Diphosphate (R05556, EC 2.5.1.87). Catalysed by ditrans,polycis-polyprenyl diphosphate synthase: DHDDS (141954739); dehydrodolichyl diphosphate syntase complex subunit NUS1: NUS1 (141940814).
- trans,trans-Farnesyl diphosphate => all-trans-Decaprenyl diphosphate. trans,trans-Farnesyl diphosphate + 7 Isopentenyl diphosphate <=> all-trans-Decaprenyl diphosphate + 7 Diphosphate (R09249, EC 2.5.1.91). Catalysed by decaprenyl-diphosphate synthase subunit 2: PDSS2 (141940758).
- trans,trans-Farnesyl diphosphate => S-Farnesyl protein. trans,trans-Farnesyl diphosphate + Protein-cysteine <=> S-Farnesyl protein + Diphosphate (R09844, EC 2.5.1.58). Catalysed by protein farnesyltransferase subunit beta: FNTB (141950439); protein farnesyltransferase/geranylgeranyltransferase type-1 subunit alpha: FNTA (141937626).
- S-Farnesyl protein => Protein C-terminal S-farnesyl-L-cysteine. S-Farnesyl protein + H2O <=> Protein C-terminal S-farnesyl-L-cysteine + Peptide (R09845, EC 3.4.24.84). Catalysed by STE24 endopeptidase: ZMPSTE24 (141954787).
- Protein C-terminal S-farnesyl-L-cysteine => Protein C-terminal S-farnesyl-L-cysteine methyl ester. S-Adenosyl-L-methionine + Protein C-terminal S-farnesyl-L-cysteine <=> S-Adenosyl-L-homocysteine + Protein C-terminal S-farnesyl-L-cysteine methyl ester (R04496, EC 2.1.1.100). Catalysed by protein-S-isoprenylcysteine O-methyltransferase: ICMT (141953830).
- Farnesylcysteine => 2-trans,6-trans-Farnesal. Farnesylcysteine + Oxygen + H2O <=> 2-trans,6-trans-Farnesal + L-Cysteine + Hydrogen peroxide (R09562, EC 1.8.3.5, 1.8.3.6). Catalysed by prenylcysteine oxidase / farnesylcysteine lyase: PCYOX1 (141935717).

Name of this pathway: Terpenoid backbone biosynthesis - Strix uralensis (Ural owl)
KEGG pathway sura00900
Class: Metabolism > Metabolism of terpenoids and polyketides

Modules complete in this genome:
- C10-C20 isoprenoid biosynthesis, non-plant eukaryotes (M00367)
- C5 isoprenoid biosynthesis, mevalonate pathway (M00095)
